Organism: Gloeocapsopsis dulcis AAB1 = 1H9. Proteins placed by automatic annotation (unreviewed entries).

Sub-pathway: 2-amino-4-hydroxy-6-hydroxymethyl-7,8-dihydropteridine diphosphate from 7,8-dihydroneopterin triphosphate
Step 3 of 4: dihydroneopterin aldolase (EC 4.1.2.25). Genes: BWI75_15600 (A0A6N8FXB8)
  7,8-dihydroneopterin = 6-hydroxymethyl-7,8-dihydropterin + glycolaldehyde [RHEA:10540]
Step 4 of 4: 2-amino-4-hydroxy-6-hydroxymethyldihydropteridine diphosphokinase (EC 2.7.6.3). Genes: BWI75_04670 (A0A6N8FRR8)
  6-hydroxymethyl-7,8-dihydropterin + ATP = (7,8-dihydropterin-6-yl)methyl diphosphate + AMP + H(+) [RHEA:11412]

Sub-pathway: 7,8-dihydrofolate from 2-amino-4-hydroxy-6-hydroxymethyl-7,8-dihydropteridine diphosphate and 4-aminobenzoate
Step 1 of 2: dihydropteroate synthase (EC 2.5.1.15). Genes: BWI75_19185 (A0A6N8G1D6)
  (7,8-dihydropterin-6-yl)methyl diphosphate + 4-aminobenzoate = 7,8-dihydropteroate + diphosphate [RHEA:19949]

Pathway: tetrahydrofolate biosynthesis (cofactor biosynthesis) in Gloeocapsopsis dulcis AAB1 = 1H9.
